DTTP biosynthesis in Pseudomonas kairouanensis

Class: Pyrimidine metabolism. Proteins placed by automatic annotation (unreviewed entries).

Member: thymidylate synthase (EC 2.1.1.45). Genes: thyA (DYL59_27160, A0A4Z0AEG0)
  dUMP + (6R)-5,10-methylene-5,6,7,8-tetrahydrofolate = 7,8-dihydrofolate + dTMP [RHEA:12104]
